CMP-3-deoxy-D-manno-octulosonate biosynthesis in Hymenobacter actinosclerus

Class: Nucleotide-sugar biosynthesis. Proteins placed by automatic annotation (unreviewed entries).

Sub-pathway: CMP-3-deoxy-D-manno-octulosonate from 3-deoxy-D-manno-octulosonate and CTP
Step 1 of 1: 3-deoxy-manno-octulosonate cytidylyltransferase (EC 2.7.7.38). Genes: kdsB (SAMN04487998_1934, A0A1I0ENQ4)
  3-deoxy-alpha-D-manno-oct-2-ulosonate + CTP = CMP-3-deoxy-beta-D-manno-octulosonate + diphosphate [RHEA:23448]
